Riboflavin metabolism in Pseudomonas tohonis
Subsystem of 2725477.13 (emmamglass/ProbioticsAndWomensHealth), a genome-scale metabolic model of Pseudomonas tohonis. It holds 10 reactions and 12 genes.
The model file names no subsystems; reactions are grouped by the subsystem or pathway that their identifiers have in BiGG, VMH, KEGG or MetaCyc, so a group may be only a fragment of its pathway.
Identifiers like pall:UYA_01205 are KEGG genes, often of other species, which seem to stand in for this genome's matching genes.

reaction | equation | compartment | EC | gene rule | PMID
5-amino-6-(5-phosphoribitylamino)uracil phosphatase | 5-Amino-6--5-phosphoribitylaminouracil + H2O -> 4--1-D-Ribitylamino-5-aminouracil + Phosphate | cytosol | 3.1.3.-, 3.1.3.104 | pall:UYA_01205 | -
5-amino-6-(D-ribitylamino)uracil butanedionetransferase | 3-4-dihydroxy-2-butanone4-phosphate + 4--1-D-Ribitylamino-5-aminouracil -> 6-7-Dimethyl-8--1-D-ribityllumazine + 2 H2O + Phosphate + H+ | cytosol | 2.5.1.78 | pvr:PverR02_28090 | -
6,7-Dimethyl-8-(1-D-ribityl)lumazine:6,7-dimethyl-8-(1-D-ribityl) | H+ + 2 6-7-Dimethyl-8--1-D-ribityllumazine -> Riboflavin + 4--1-D-Ribitylamino-5-aminouracil | cytosol | 2.5.1.9 | psc:A458_17650 | -
ATP:riboflavin 5'-phosphotransferase | ATP + Riboflavin <-> ADP + FMN | cytosol | 2.7.1.26 | sbr:SY1_23010 or pset:THL1_972 | -
Fmn Hydrolase | H2O + FMN -> Riboflavin + Phosphate + H+ | cytosol | 3.1.3.-, 3.1.3.102, 3.1.3.2 | pall:UYA_01205 or ppro:PPC_1035 or aseg:NCTC10977_00547 | -
ATP:FMN adenylyltransferase | ATP + FMN -> PPi + FAD | cytosol | 2.7.7.2 | sbr:SY1_23010 or pset:THL1_972 | -
3,4-Dihydroxy-2-butanone 4-phosphate synthase | D-Ribulose5-phosphate -> Formate + H+ + 3-4-dihydroxy-2-butanone4-phosphate | cytosol | 4.1.99.12 | pre:PCA10_06760 | -
GTP 7,8-8,9-dihydrolase (diphosphate-forming) | 3 H2O + GTP -> 2,5-Diamino-6-(5'-phosphoribosylamino)-4-pyrimidineone + PPi + Formate + 3 H+ | cytosol | 3.5.4.25 | pre:PCA10_06760 or avn:Avin_06800 or arn:CGK93_10245 | -
2,5-Diamino-6-hydroxy-4-(5-phosphoribosylamino)-pyrimidine 2-aminohydrolase | H2O + H+ + 2,5-Diamino-6-(5'-phosphoribosylamino)-4-pyrimidineone -> 5-Amino-6--5-phosphoribosylaminouracil + NH3 | cytosol | 3.5.4.26 | palc:A0T30_19485 or rain:Rai3103_16435 | -
5-Amino-6-(5-Phosphoribitylamino)Uracil:Nadp+ 1'-Oxidoreductase | NADP + 5-Amino-6--5-phosphoribitylaminouracil <-> NADPH + H+ + 5-Amino-6--5-phosphoribosylaminouracil | cytosol | 1.1.1.193 | palc:A0T30_19485 or rain:Rai3103_16435 | -